A KEGG organism pathway
Organism: Capsicum annuum (peppers) (Eukaryotes > Plants > Eudicots > Nightshade family)
Genes are placed on KEGG's reference pathway by orthology. The organism may not use every step.

[Reaction sequence 1]
(1) L-Tryptophan => Tryptamine. L-Tryptophan <=> Tryptamine + CO2 (R00685, EC 4.1.1.105, 4.1.1.28). Catalysed by aromatic-L-amino-acid/L-tryptophan decarboxylase: 107878308, 107842494, 107877290.
(2) Tryptamine => Serotonin. Tryptamine + [Reduced NADPH---hemoprotein reductase] + Oxygen <=> Serotonin + [Oxidized NADPH---hemoprotein reductase] + H2O (R12659, EC 1.14.14.186). Catalysed by tryptamine 5-hydroxylase: 107871074, 124895752, 124895754, 124898987, 124890018, 124890034.
(3) Serotonin => N-Acetylserotonin. Acetyl-CoA + Serotonin <=> CoA + N-Acetylserotonin (R02911, EC 2.3.1.87). Catalysed by aralkylamine N-acetyltransferase: 107852754, 107845856.
(4) N-Acetylserotonin => Melatonin. S-Adenosyl-L-methionine + N-Acetylserotonin <=> S-Adenosyl-L-homocysteine + Melatonin (R03130, EC 2.1.1.4). Catalysed by caffeic acid 3-O-methyltransferase / acetylserotonin O-methyltransferase / flavone 3'-O-methyltransferase: 107862991, 107874582, 107875336, 107874581, 107873006, 107845577, 124893919; acetylserotonin O-methyltransferase, plant: 107842318, 107840901, 107861205, 124892725.

[Further reactions]
5-Hydroxy-L-tryptophan => Serotonin. 5-Hydroxy-L-tryptophan <=> Serotonin + CO2 (R02701, EC 4.1.1.28). Catalysed by aromatic-L-amino-acid/L-tryptophan decarboxylase: 107878308, 107842494, 107877290.
3-Hydroxyanthranilate => Cinnavalininate. 2 3-Hydroxyanthranilate + 4 Oxygen <=> Cinnavalininate + 2 Superoxide + 2 Hydrogen peroxide + 2 H+ (R02670, EC 1.11.1.6). Catalysed by catalase: 107859787, 107866793, 107850312.
Indole-3-acetate => 2-Oxoindole-3-acetate. Indole-3-acetate + 2-Oxoglutarate + Oxygen <=> 2-Oxoindole-3-acetate + Succinate + CO2 (R12501, EC 1.14.11.-). Catalysed by 2-oxoglutarate-dependent dioxygenase: 107843807, 107858878.
Indole-3-acetaldehyde => Indole-3-acetate. Indole-3-acetaldehyde + NAD+ + H2O <=> Indole-3-acetate + NADH + H+ (R02678, EC 1.2.1.3). Catalysed by aldehyde dehydrogenase (NAD+): 107860628, 107862407, 107848079, 107859921, 107873002; aldehyde dehydrogenase family 7 member A1: 107861672.
Indolepyruvate => Indole-3-acetate. Indolepyruvate + NADPH + H+ + Oxygen <=> Indole-3-acetate + NADP+ + H2O + CO2 (R10181, EC 1.14.13.168). Catalysed by indole-3-pyruvate monooxygenase: 107854704, 107866587, 107839093, 107863974, 107874575, 107874836, 107873630.
Indolepyruvate => L-Tryptophan. L-Methionine + Indolepyruvate <=> 4-Methylthio-2-oxobutanoic acid + L-Tryptophan (R12055, EC 2.6.1.-). Catalysed by aromatic aminotransferase: 107861847.
(Indol-3-yl)acetamide => Indole-3-acetate. (Indol-3-yl)acetamide + H2O <=> Indole-3-acetate + Ammonia (R03096, EC 3.5.1.4). Catalysed by amidase: 107848059, 107843343, 107847563, 107847564, 107840535, 107847565, 124892617.
Indolylmethylthiohydroximate => Indolylmethyl-desulfoglucosinolate. Indolylmethylthiohydroximate + UDP-glucose <=> Indolylmethyl-desulfoglucosinolate + UDP (R08164, EC 2.4.1.195). Catalysed by N-hydroxythioamide S-beta-glucosyltransferase: 107846543.
L-Tryptophan => Indolepyruvate. L-Tryptophan + Pyruvate <=> Indolepyruvate + L-Alanine (R10180, EC 2.6.1.99). Catalysed by L-tryptophan---pyruvate aminotransferase: 107862570, 107857351, 107851600, 107846935, 107854124.
2-Oxoadipate => Glutaryl-CoA. 2-Oxoadipate + CoA + NAD+ <=> Glutaryl-CoA + CO2 + NADH + H+ (R01933, EC 1.2.1.-). Catalysed by dihydrolipoyl dehydrogenase: 107871206, 107839682, 107871223, 107850225; 2-oxoglutarate dehydrogenase E2 component (dihydrolipoamide succinyltransferase): 107853074, 107878742.
Crotonoyl-CoA => (S)-3-Hydroxybutanoyl-CoA. (S)-3-Hydroxybutanoyl-CoA <=> Crotonoyl-CoA + H2O (R03026, EC 4.2.1.17). Catalysed by enoyl-CoA hydratase: 107879181.
Acetoacetyl-CoA => Acetyl-CoA. 2 Acetyl-CoA <=> CoA + Acetoacetyl-CoA (R00238, EC 2.3.1.9). Catalysed by acetyl-CoA C-acetyltransferase: 107870097, 107878086, 124885390.
5-Hydroxykynurenine => 5-Hydroxykynurenamine. 5-Hydroxykynurenamine + CO2 <=> 5-Hydroxykynurenine (R04909, EC 4.1.1.28). Catalysed by aromatic-L-amino-acid/L-tryptophan decarboxylase: 107878308, 107842494, 107877290.
5-Hydroxyindoleacetaldehyde => 5-Hydroxyindoleacetate. 5-Hydroxyindoleacetaldehyde + NAD+ + H2O <=> 5-Hydroxyindoleacetate + H+ + NADH (R04903, EC 1.2.1.3). Catalysed by aldehyde dehydrogenase (NAD+): 107860628, 107862407, 107848079, 107859921, 107873002; aldehyde dehydrogenase family 7 member A1: 107861672.

This pathway is Tryptophan metabolism - Capsicum annuum (peppers).
KEGG pathway cann00380
Class: Metabolism > Amino acid metabolism

[Modules complete in this genome]
Melatonin biosynthesis, plants, tryptophan => serotonin => melatonin (M00936)
